MapMan bin: RNA processing > mRNA silencing > transacting siRNA pathway > regulatory protein (CLSY3/4)
Species: Manihot esculenta
Database: MapMan bin assignment (MapMan store resource 540)
Identifier: 16.5.1.2
Parent bin: RNA processing > mRNA silencing > transacting siRNA pathway

Genes assigned to this bin (1):
- LOC110601249 (SNF2 domain-containing protein CLASSY 4)
